EMBL GEMs Oerskovia turbata NRRL B 8019, a genome-scale metabolic model of Oerskovia turbata NRRL B 8019: subsystems with one or two reactions
The model file names no subsystems; reactions are grouped by the subsystem or pathway that their identifiers have in BiGG, VMH, KEGG or MetaCyc, so a group may be only a fragment of its pathway.

1 2 Propanediol Catabolism
- (R)-Propane-1,2-diol -> H2O + Propanal in the cytosol. R Propane 1 2 diol dehydratase, no gene assigned.
- CoA + NAD+ + Propanal <-> H+ + NADH + Propanoyl-CoA in the cytosol. Methylmalonate-semialdehyde dehydrogenase (propanol) (EC 1.2.1.87), encoded by WP_030151495.1.

Benzoate degradation
- CoA + 3-Oxoadipyl-CoA -> Acetyl-CoA + Succinyl-CoA in the cytosol. 3-oxoadipyl-CoA thiolase (EC 2.3.1.174), encoded by WP_030150900.1 or WP_030153446.1.

Urea cycle and metabolism of amino groups
- 4-Aminobutanal + H2O + NADP+ -> 4-Aminobutanoate + 2 H+ + NADPH in the cytosol. 4-Aminobutyraldehyde:NAD+ oxidoreductase (EC 1.2.1.3), encoded by WP_030150239.1.

Tyrosine metabolism
- 5-Carboxymethyl-2-hydroxymuconate -> 5-Carboxy-2-oxohept-3-enedioate in the cytosol. 5 carboxymethyl 2 hydroxymuconate delta isomerase (EC 5.3.3.10), no gene assigned.
- 2-Hydroxyhepta-2-4-dienedioate <-> 2-Oxohept-3-ene-1,7-dioate in the cytosol. 2-hydroxyhepta-2,4-diene-1,7-dioate isomerase, encoded by WP_030150808.1 or WP_030152915.1.

Aminosugars metabolism
- N-Acetyl-D-glucosamine 6-phosphate <-> N-Acetyl-D-glucosamine 1-phosphate in the cytosol. Phosphoacetylglucosamine mutase (EC 5.4.2.3), encoded by WP_030151907.1.

Amino acids and related molecules
- N2-Acetyl-L-ornithine + H2O -> Acetate + L Ornithine in the cytosol. Acetylornithine deacetylase (EC 3.5.1.14, 3.5.1.16), encoded by WP_030152304.1.
- 2-Oxoglutarate + L Ornithine -> L-Glutamate + L-Glutamate 5-semialdehyde in the cytosol. Ornithine transaminase (EC 2.6.1.13), encoded by WP_030144177.1.

Nucleotides and nucleic acids
- ATP + Deoxycytidine -> ADP + DCMP + H+ in the cytosol. Deoxycytidine kinase (EC 2.7.1.145, 2.7.1.213, 2.7.1.74), no gene assigned.

Nucleotides
- DAMP + DATP <-> 2 DADP in the cytosol. Adenylate kinase (d form), encoded by WP_030151921.1.
- ATP + H+ + Sulfate -> Adenosine 5'-phosphosulfate + Diphosphate in the cytosol. Sulfate adenylyltransferase (EC 2.7.7.4), encoded by WP_030150664.1 and WP_084689866.1.

Thiamine metabolism
- 5-amino-1-(5-phospho-D-ribosyl)imidazole + 2 H+ -> 4-Amino-5-hydroxymethyl-2-methylpyrimidine + Glycolaldehyde + Phosphate in the cytosol. 4 amino 5 hydroxymethyl 2 methylpyrimidine synthetase, encoded by WP_030151089.1.

IMP Biosynthesis
- 5-amino-1-(5-phospho-D-ribosyl)imidazole + CO2 <-> 5-amino-1-(5-phospho-D-ribosyl)imidazole-4-carboxylate + H+ in the cytosol. Phosphoribosylaminoimidazole carboxylase (EC 4.1.1.21), encoded by (WP_030150065.1 and WP_051702614.1) or (WP_036570543.1 and WP_051702614.1).

Ubiquinone Biosynthesis
- 2-Demethylmenaquinone 8 + S-Adenosyl-L-methionine + H+ -> S-Adenosyl-L-homocysteine + Menaquinol 8 in the cytosol. S-adenosylmethione:2-demthylmenaquinone methyltransferase (menaquinone 8), encoded by WP_030152015.1.

Butanoate metabolism
- NAD+ + R R 2 3 Butanediol <-> H+ + NADH + R Acetoin in the cytosol. R R  butanediol dehydrogenase (EC 1.1.1.4), encoded by WP_030150437.1.
- CO2 + H2O <-> H+ + Bicarbonate in the cytosol. HCO3 equilibration reaction (EC 4.2.1.1), encoded by WP_030152118.1 (can also be spontaneous).

Coenzymes and prosthetic groups
- Dethiobiotin + 2 Sulfur -> Biotin + H+ + Hydrogen sulfide in the cytosol. Biotin synthase (EC 2.8.1.6), encoded by WP_084690106.1.

Cellulose Metabolism
- Phosphate + Cellobiose <-> D-Glucose 1-phosphate + D-Glucose in the cytosol. Cellobiose phosphorylase (EC 2.4.1.20), encoded by WP_030151078.1.

Secondary transporters
- 2-Dehydro-3-deoxy-D-gluconate [extracellular space] + H+ [extracellular space] <-> 2-Dehydro-3-deoxy-D-gluconate [cytosol] + H+ [cytosol]. 2-dehydro-3-deoxy-D-gluconate transport via proton symport, reversible, no gene assigned.

Folate biosynthesis
- Dihydroneopterin -> Glycolaldehyde + 2 Amino 4 hydroxy 6 hydroxymethyl 7 8 dihydropteridine in the cytosol. Dihydroneopterin aldolase, encoded by WP_084689686.1.

UTP/CTP de novo Synthesis
- (S)-Dihydroorotate + Menaquinone 6 <-> Orotate + Menaquinol 6 in the cytosol. DHORD3 (EC 1.3.3.1), encoded by WP_030153083.1.

Riboflavin metabolism
- GTP + 3 H2O -> Formate + 2 H+ + Diphosphate + 2 5 Diamino 6 hydroxy 4 5 phosphoribosylamino pyrimidine in the cytosol. GTP cyclohydrolase II, encoded by WP_084690072.1.
- H+ + H2O + 2 5 Diamino 6 hydroxy 4 5 phosphoribosylamino pyrimidine -> 5-Amino-6-(5'-phosphoribosylamino)uracil + Ammonium in the cytosol. Diaminohydroxyphosphoribosylaminopyrimidine deaminase, encoded by WP_084690074.1.

Valine, leucine and isoleucine degradation
- H2O + 2-Methylprop-2-enoyl-CoA -> (S)-3-Hydroxyisobutyryl-CoA in the cytosol. 3-hydroxyacyl-CoA dehydratase (3-hydroxyisobutyryl-CoA) (mitochondria) (EC 4.2.1.17), no gene assigned.

Fructose and mannose metabolism
- D-Fructose 1-phosphate <-> Dihydroxyacetone phosphate + D-Glyceraldehyde in the cytosol. D Fructose 1 phosphate D glyceraldehyde 3 phosphate lyase (EC 4.1.2.13), encoded by WP_030150727.1.

Glycine, serine and threonine metabolism
- Glycine + H+ + Lipoylprotein -> CO2 + S Aminomethyldihydrolipoylprotein in the cytosol. Glycine-cleavage complex (EC 1.4.4.2), encoded by WP_030152569.1.

One carbon pool by folate
- 5,6,7,8-Tetrahydrofolate + S Aminomethyldihydrolipoylprotein -> 5,10-Methylenetetrahydrofolate + Ammonium + Dihydrolipolprotein in the cytosol. Glycine cleavage complex (EC 2.1.2.10), encoded by WP_051703194.1.

Galactose metabolism
- H2O + Tryptophanyl-beta-D-glucuronide -> D-Glucuronate + H+ + L-Tryptophan in the cytosol. Beta-glucuronidase (tryptophanyl), encoded by WP_030151716.1.
- L-Tryptophan + UDP-D-glucuronate <-> UDP + Tryptophanyl-beta-D-glucuronide in the cytosol. Glucuronosyltransferase (tryptophanyl), no gene assigned.

Glucan Metabolism
- 3 H2O + Beta-1,3/1,4-glucan (Barley, n=4, Glc beta1->3,4 Glc) -> 4 D-Glucose in the cytosol. Glucan hydrolysis by beta-1,4- and beta-1,3 glucosidase, encoded by WP_030152420.1 or WP_036571245.1 or WP_051702794.1.
- 5 H2O + Beta-1,3/1,4-glucan (Barley, n=6, Glc beta1->3,4 Glc) -> 6 D-Glucose in the cytosol. Glucan hydrolysis by beta-1,4- and beta-1,3 glucosidase, encoded by WP_030152420.1 or WP_036571245.1 or WP_051702794.1.

Putative Transporters
- 4-Aminobutanoate [cytosol] + L-Glutamate [extracellular space] <-> L-Glutamate [cytosol] + 4-Aminobutanoate [extracellular space]. 4-aminobutyrate/glutamate antiport, encoded by WP_030153435.1.

Glyoxylate Metabolism
- ATP + (R)-Glycerate -> 3-Phospho-D-glycerate + ADP + H+ in the cytosol. Glycerate kinase (EC 2.7.1.31), encoded by WP_051702618.1.
- ATP + CoA + Oxalate -> AMP + Oxalyl-CoA + Diphosphate in the cytosol. OXACOAL (EC 6.2.1.8), no gene assigned.

Fatty acid elongation
- Acetyl-CoA + 20 H+ + 7 Malonyl-CoA + 14 NADPH -> 7 CO2 + 8 CoA + 6 H2O + Hexadecanoate (n-C16:0) + 14 NADP+ in the cytosol. B-ketoacyl synthetase (palmitate, n-C16:0) (EC 2.3.1.85), encoded by WP_030150394.1 and WP_030151685.1.

Channel-type facilitator
- Potassium [cytosol] + H+ [extracellular space] -> H+ [cytosol] + Potassium [extracellular space]. Potassium transport out via proton antiport, encoded by WP_030151107.1 or WP_030151108.1 or WP_051702884.1 or WP_051702885.1.
- Nitrite [cytosol] -> Nitrite [extracellular space]. Nitrite transport, extracellular, encoded by WP_036570824.1.

Laminarine Metabolism
- H2O + Laminaribiose -> 2 D-Glucose in the cytosol. Laminaribiase, encoded by WP_030152420.1 or WP_036571245.1.
- 14 H2O + Laminarin (n=30 repeat units, beta -1,3 glc) -> 15 Laminaribiose in the extracellular space. Laminarinase (extracellular), encoded by WP_051702794.1.

Inositol phosphate metabolism
- D-Glucose 6-phosphate -> 1D-myo-Inositol 1-phosphate in the cytosol. Myo Inositol 1 phosphate synthase (EC 5.5.1.4), encoded by WP_030152642.1 or WP_051702533.1.

Inositol Metabolism
- CoA + Malonate semialdehyde + NAD+ -> Acetyl-CoA + CO2 + NADH in the cytosol. Methylmalonate-semialdehyde dehydrogenase (malonic semialdehyde) (EC 1.2.1.27), encoded by WP_030151495.1.

Energy Metabolism
- FADH2 + 2 NAD+ + Ferredoxin (reduced form 4:2) <-> FAD + 2 NADH + Ferredoxin (oxidized form 4:2) in the cytosol. NAD:FAD oxidoreductase, encoded by WP_030149915.1 and WP_030149916.1.

Membrane bioenergetics
- H+ + NADH + Menaquinone 7 -> NAD+ + Menaquinol 7 in the cytosol. NADH dehydrogenase  Menaquinone 7  no proton, encoded by WP_051702908.1.
- 2 H+ [cytosol] + Nitrate [cytosol] + Menaquinol 7 [cytosol] -> H2O [cytosol] + Nitrite [cytosol] + 2 H+ [extracellular space] + Menaquinone 7 [cytosol]. Nitrate reductase, no gene assigned.

Nicotinate and nicotinamide metabolism
- H+ + Nicotinate + 5-Phospho-alpha-D-ribose 1-diphosphate -> Nicotinate D-ribonucleotide + Diphosphate in the cytosol. NAPRTase (EC 2.4.2.11), encoded by WP_036571798.1.

Purine metabolism
- ATP + IDP -> ADP + ITP in the cytosol. Nucleoside diphosphate kinase  ATPIDP (EC 2.7.4.6), encoded by WP_051702785.1.

Other
- H+ + Ammonia <-> Ammonium in the cytosol. Ammomnium proton dissociation, spontaneous (no gene).

Biomass and maintenance functions
- ATP + H2O -> ADP + H+ + Phosphate in the cytosol. Nucleoside-triphosphatase (ATP) (EC 3.6.4.9), encoded by WP_030144052.1 or WP_030149994.1 or WP_030150180.1.
- ATP + H2O -> ADP + H+ + Phosphate in the cytosol. ATP maintenance requirement (EC 3.6.1.15, 3.6.1.3, 3.6.1.5), spontaneous (no gene).

Gluconeogenesis
- H+ + Pyruvate + Lipoamide -> CO2 + S-Acetyldihydrolipoamide in the cytosol. Pyruvate dehydrogenase (lipoamide) (EC 1.2.4.1), encoded by WP_030150824.1 or (WP_030150304.1 and WP_051702702.1).
- CoA + S-Acetyldihydrolipoamide <-> Acetyl-CoA + Dihydrolipoamide in the cytosol. Pyruvate dehydrogenase (dihydrolipoamide) reversible (EC 2.3.1.12), encoded by WP_084689821.1.

Respiration
- ATP + Diphosphate -> ADP + Inorganic triphosphate in the cytosol. Polyphosphate kinase, encoded by WP_030151738.1 or WP_084690409.1.
- ATP + Phosphate -> ADP + Diphosphate in the cytosol. Polyphosphate kinase, encoded by WP_084690409.1.

CoA Biosynthesis
- D-4'-Phosphopantothenate + ATP + L-Cysteine -> N-((R)-4-Phosphopantothenoyl)-L-cysteine + AMP + H+ + Diphosphate in the cytosol. 4'-Phosphopantothenate:L-cysteine ligase (EC 6.3.2.5), encoded by WP_030151366.1.

ATP-driven transport
- ATP [cytosol] + H2O [cytosol] + Raffinose [extracellular space] -> ADP [cytosol] + H+ [cytosol] + Phosphate [cytosol] + Raffinose [cytosol]. Raffinose transport via ABC system (import), encoded by WP_030151669.1 and WP_030151670.1 and WP_030151671.1.

Raffinose Metabolism
- H2O + Raffinose -> D-Fructose + Melibiose in the cytosol. Raffinose hydrolyzing enzyme (EC 3.2.1.26), no gene assigned.

Alternate Carbon source
- H2O + Raffinose -> D-Fructose + Melibiose in the periplasm. Raffinose hydrolase (EC 3.2.1.26), no gene assigned.

Pentose and glucuronate interconversions
- H+ [extracellular space] + Ribitol [extracellular space] -> H+ [cytosol] + Ribitol [cytosol]. Ribitol transport in via proton symporter, encoded by WP_084690395.1.
- NAD+ + Ribitol <-> H+ + NADH + D-Ribulose in the cytosol. Ribitol dehydrogenase (EC 1.1.1.56), encoded by WP_084690040.1.

Cofactor Metabolism
- Isochorismate + Succinic semialdehyde -> 2-Succinyl-6-hydroxy-2,4-cyclohexadiene-1-carboxylate + Pyruvate in the cytosol. SHCHCS, encoded by WP_051703093.1.
- Fe2+ + Sirohydrochlorin 2 -> 2 H+ + Siroheme in the cytosol. SHCHF2, encoded by WP_051702788.1.

Oxidoreduction of electron transfer metabolites
- H+ + NADPH + Succinyl-CoA <-> CoA + NADP+ + Succinic semialdehyde in the cytosol. Succinyl-coA reductase (NADPH) (EC 1.2.1.76), encoded by WP_030150567.1.

Cofactor and Prosthetic Group Metabolism
- Hydrogen peroxide + Reduced thioredoxin -> 2 H2O + Oxidized thioredoxin in the cytosol. Hydrogen peroxide reductase (thioredoxin) (EC 1.11.1.16), encoded by (WP_030144002.1 and WP_030150875.1) or (WP_030150875.1 and WP_030151563.1) or (WP_030150875.1 and WP_030152622.1).

Tryptophan metabolism
- 2-Oxoglutarate + L-Tryptophan <-> L-Glutamate + Indolepyruvate in the cytosol. Tryptophan transaminase (EC 2.6.1.27), encoded by WP_030151843.1 or WP_051703016.1 or WP_084690354.1.

Aminosugar metabolism
- H2O + UDP-N-acetyl-D-glucosamine -> N-Acetyl-D-mannosamine + H+ + UDP in the cytosol. UDP-N-acetyl-D-glucosamine 2-epimerase (Hydrolysis) (EC 5.1.3.7), encoded by WP_030144159.1.